Pathway: Lysine biosynthesis - Hankyongella ginsenosidimutans
KEGG pathway hgn00300
Organism: Hankyongella ginsenosidimutans (Prokaryotes > Bacteria > Alphaproteobacteria > Hankyongella)
Projected from a reference pathway through KEGG orthologs, so not all of it need apply to this organism.
Only part of this genome's gene assignments is listed here.
Class: Metabolism > Amino acid metabolism

Reactions:
N-Succinyl-2-L-amino-6-oxoheptanedioate <=> N-Succinyl-LL-2,6-diaminoheptanedioate. N-Succinyl-LL-2,6-diaminoheptanedioate + 2-Oxoglutarate <=> N-Succinyl-2-L-amino-6-oxoheptanedioate + L-Glutamate (R04475, EC 2.6.1.17). Catalysed by acetylornithine/N-succinyldiaminopimelate aminotransferase: E6W36_08250.
N-Succinyl-LL-2,6-diaminoheptanedioate => LL-2,6-Diaminoheptanedioate. N-Succinyl-LL-2,6-diaminoheptanedioate + H2O <=> Succinate + LL-2,6-Diaminoheptanedioate (R02734, EC 3.5.1.18). Catalysed by succinyl-diaminopimelate desuccinylase: dapE (E6W36_03915).
